# Neuroactive ligand signaling - Pteropus alecto (black flying fox)
KEGG pathway pale04082
Organism: Pteropus alecto (black flying fox) (Eukaryotes > Animals > Mammals > Chiroptera)
Genes are placed on KEGG's reference pathway by orthology. The organism may not use every step.
Class: Environmental Information Processing > Signaling molecules and interaction

[Interactions and regulation (reference wiring, genes placed by orthology)]
* L-Glutamate is linked to GRM1/GRM5, GRM2 group (GRM2, GRM3, GRM4, GRM6, GRM7, GRM8), GRIN3A group (GRIN3A, GRIN3B, GRIN1, GRIN2A, GRIN2B, GRIN2C, GRIN2D), GRIA1 group (GRIA1, GRIA2, GRIA4, 102892117 [GRIA3]), GRIK1 group (GRIK1, GRIK3, GRIK4, GRIK5, 102896341 [GRIK2]) and SLC1A1 group (SLC1A1, SLC1A2, SLC1A3, SLC1A6, SLC1A7) (relation type not given).
* GRM1/GRM5 activates 102877919 [GNAQ] and 102884106 [GNAS]/102889764 [GNAS].
* 102877919 [GNAQ] activates PLCB3 group (PLCB3, PLCB4, PLCB1, PLCB2).
* PLCB3 group is linked to PRKCA/PRKCB/PRKCG via Diacylglycerol.
* 102884106 [GNAS]/102889764 [GNAS] activates ADCY1 group (ADCY1, ADCY2, ADCY3, ADCY5, ADCY6, ADCY7, ADCY8, ADCY9, ADCY4).
* ADCY1 group is linked to PRKACB/PRKACA via 3',5'-Cyclic AMP.
* GRM2 group activates GNB5 group (GNB5, GNAI1, GNAI3, GNAI2, GNAO1, GNB1, GNB2, GNB3, GNG3, GNG4, GNG5, GNG7, GNG10, GNG11, GNGT1, GNGT2, GNG13, GNG2, GNG14, GNG12, GNB4, GNG8).
* GNB5 group inhibits ADCY2 group (ADCY1, ADCY2, ADCY3, ADCY5, ADCY6, ADCY7, ADCY8, ADCY9, ADCY4, GABRR3, GABRR2, GABRR1).
* Calcium cation/Sodium cation is linked to GRIN3A group (relation type not given).
* Sodium cation is linked to GRIA1 group (relation type not given).
* L-Adrenaline/L-Noradrenaline is linked to ADRA1D/ADRA1B/ADRA1A, ADRB1/ADRB2, ADRA2A/ADRA2B/ADRA2C and SLC6A2 (relation type not given).
* ADRA1D/ADRA1B/ADRA1A activates GNA11/102877919 [GNAQ].
* GNA11/102877919 [GNAQ] activates PLCB3 group.
* ADRA2A/ADRA2B/ADRA2C activates GNB5 group.
* GNB5 group inhibits ADCY1 group.
* ADRB1/ADRB2 activates 102884106 [GNAS]/102889764 [GNAS].
* L-Adrenaline/L-Noradrenaline is linked to SLC18A1/SLC18A2 (relation type not given).
* Sodium cation/Calcium cation is linked to GRIK1 group (relation type not given).
* L-Glutamate is linked to SLC17A7/SLC17A6/SLC17A8 (relation type not given).
* Histamine is linked to HRH1, HRH2 and HRH3 (relation type not given).
* HRH3 activates GNB5 group.
* HRH2 activates 102884106 [GNAS]/102889764 [GNAS].
* HRH1 activates GNA11/102877919 [GNAQ].
* Histamine is linked to SLC18A1/SLC18A2 (relation type not given).
* 4-Aminobutanoate is linked to GABBR2/GABBR1, GABRR3 group (GABRR3, GABRR2, GABRR1, GABRA3, GABRA5, GABRA6, GABRA2, GABRA1, GABRA4, GABRB3, GABRB2, GABRB1, GABRD, GABRE, GABRG1, GABRG2, GABRG3, GABRP, GABRQ) and SLC6A1 group (SLC6A1, SLC6A11, SLC6A12, SLC6A13) (relation type not given).
* GABBR2/GABBR1 activates GNB5 group.
* Glycine is linked to GLRA1/GLRB/GLRA3 and SLC6A9/SLC6A5 (relation type not given).
* Cl- is linked to GLRA1/GLRB/GLRA3 (relation type not given).
* 4-Aminobutanoate is linked to SLC32A1 (relation type not given).
* ATP/ADP/UTP is linked to P2RY1 group (P2RY1, P2RY2, P2RY4, P2RY6, 102889217 [P2RY2]) (relation type not given).
* P2RY1 group activates GNA11/102877919 [GNAQ].
* Acetylcholine is linked to CHRM1/CHRM3/CHRM5, CHRM2/CHRM4 and CHRNA3 group (CHRNA3, CHRNA4, CHRNB2, CHRNB4, CHRNA6, 102889630 [CHRNA7]) (relation type not given).
* CHRM2/CHRM4 activates GNB5 group.
* CHRM1/CHRM3/CHRM5 activates GNA11/102877919 [GNAQ].
* Glycine is linked to SLC32A1 (relation type not given).
* ADP/UDP-glucose is linked to P2RY13/P2RY12/P2RY14 (relation type not given).
* P2RY13/P2RY12/P2RY14 activates GNB5 group.
* ATP is linked to P2RX2 group (P2RX2, P2RX1, P2RX3, P2RX4, P2RX5, P2RX6) (relation type not given).
* ATP is linked to ADORA1/102879018 [ADORA3] (relation type not given).
* ADORA1/102879018 [ADORA3] activates 102884106 [GNAS]/102889764 [GNAS].
* Adenosine is linked to ADORA2A/ADORA2B (relation type not given).
* ADORA2A/ADORA2B activates GNB5 group.
* Sodium cation/Calcium cation is linked to P2RX2 group (relation type not given).
* ACHE is linked to CHAT via Choline.
* CHAT is linked to SLC18A3 via Acetylcholine.
* Sodium cation/Calcium cation is linked to CHRNA3 group (relation type not given).
* POMC activates MC3R/MC4R.
* MC3R/MC4R activates 102884106 [GNAS]/102889764 [GNAS].
* ATP is linked to SLC17A9 (relation type not given).
* Dopamine is linked to DRD1, DRD5, DRD2/DRD3 and SLC6A3 (relation type not given).
* DRD1 activates 102877919 [GNAQ].
* DRD2/DRD3 activates GNB5 group.
* GNB5 group inhibits ADCY5.
* DRD5 activates GNAL/102884106 [GNAS]/102889764 [GNAS].
* GNAL/102884106 [GNAS]/102889764 [GNAS] activates ADCY5.
* ADCY5 is linked to PRKACB/PRKACA via 3',5'-Cyclic AMP.
* Dopamine is linked to SLC18A1/SLC18A2 (relation type not given).
* AGRP inhibits MC3R/MC4R.
* POMC activates OGFRL1 group (OGFRL1, OGFR, OPRD1, OPRK1, OPRL1, OPRM1).
* OGFRL1 group activates GNB5 group.
* PDYN activates OGFRL1 group.
* PENK activates OGFRL1 group.
* PNOC activates OGFRL1 group.
* TAC1 activates TACR1.
* TACR1 activates GNA11/102877919 [GNAQ].
* Serotonin is linked to HTR2B/HTR2C/HTR2A, HTR4/HTR6/HTR7, HTR1B group (HTR1B, HTR1F, HTR1D, HTR1E, HTR1A, HTR5A, 102881925 [HTR5]), 102889627 [HTR3]/102889878 [HTR3] and SLC6A4 (relation type not given).
* HTR1B group activates GNB5 group.
* HTR4/HTR6/HTR7 activates 102884106 [GNAS]/102889764 [GNAS].
* HTR2B/HTR2C/HTR2A activates GNA11/102877919 [GNAQ].
* TAC1 activates TACR2.
* TACR2 activates GNA11/102877919 [GNAQ].
* TAC3 activates TACR3.
* TACR3 activates GNA11/102877919 [GNAQ].
* Sodium cation is linked to 102889627 [HTR3]/102889878 [HTR3] (relation type not given).
* Serotonin is linked to SLC18A1/SLC18A2 (relation type not given).

[Genes]
* CHAT (102879671): choline O-acetyltransferase [K00623; EC 2.3.1.6]
* ACHE (102880690): acetylcholinesterase isoform X1 [K01049; EC 3.1.1.7]
* PRKCA (102887078): protein kinase C alpha type [K02677; EC 2.7.11.13]
* CHRM1 (102885993): muscarinic acetylcholine receptor M1 [K04129]
* CHRM2 (102883382): muscarinic acetylcholine receptor M2 [K04130]
* CHRM3 (102890762): muscarinic acetylcholine receptor M3 [K04131]
* CHRM4 (102896255): muscarinic acetylcholine receptor M4 [K04132]
* CHRM5 (102882247): muscarinic acetylcholine receptor M5 [K04133]
* ADRA1A (102884516): alpha-1A adrenergic receptor [K04135]
* ADRA1B (102891192): alpha-1B adrenergic receptor [K04136]
* ADRA1D (102883086): alpha-1D adrenergic receptor [K04137]
* ADRA2A (102881586): alpha-2A adrenergic receptor [K04138]
* ADRA2B (102887994): alpha-2B adrenergic receptor [K04139]
* ADRA2C (102895430): alpha-2C adrenergic receptor [K04140]
* ADRB1 (102880796): beta-1 adrenergic receptor [K04141]
* ADRB2 (102882861): beta-2 adrenergic receptor [K04142]
* DRD1 (102897814): D(1A) dopamine receptor [K04144]
* DRD2 (102883304): D(2) dopamine receptor [K04145]
* DRD3 (102878121): D(3) dopamine receptor isoform X1 [K04146]
* HRH1 (102890827): histamine H1 receptor [K04149]
* HRH2 (102898316): histamine H2 receptor [K04150]
* HRH3 (102892213): histamine H3 receptor isoform X1 [K04151]
* HTR1B (102878625): 5-hydroxytryptamine receptor 1B [K04153]
* HTR1F (102881524): 5-hydroxytryptamine receptor 1F [K04153]
* HTR1D (102886462): 5-hydroxytryptamine receptor 1D [K04153]
* HTR1E (102891031): 5-hydroxytryptamine receptor 1E [K04153]
* HTR1A (102893659): 5-hydroxytryptamine receptor 1A [K04153]
* HTR2B (102886552): 5-hydroxytryptamine receptor 2B [K04157]
* HTR2C (102887090): 5-hydroxytryptamine receptor 2C isoform X1 [K04157]
* HTR2A (102891388): 5-hydroxytryptamine receptor 2A [K04157]
* HTR4 (102882116): 5-hydroxytryptamine receptor 4 isoform X2 [K04160]
* HTR5A (102880709): 5-hydroxytryptamine receptor 5A [K04161]
* 102881925: 5-hydroxytryptamine receptor 5 [K04161]
* HTR6 (102895204): 5-hydroxytryptamine receptor 6 [K04162]
* HTR7 (102898318): 5-hydroxytryptamine receptor 7 isoform X1 [K04163]
* MC3R (102879611): melanocortin receptor 3 [K04201]
* MC4R (102895001): melanocortin receptor 4 [K04202]
* OPRD1 (102878524): delta-type opioid receptor [K04213]
* OPRK1 (102898630): kappa-type opioid receptor [K04214]
* OPRM1 (102893345): mu-type opioid receptor isoform X2 [K04215]
* OPRL1 (102895442): nociceptin receptor isoform X1 [K04216]
* TACR1 (102896580): substance-P receptor [K04222]
* TACR2 (102894404): substance-K receptor [K04223]
* TACR3 (102883078): neuromedin-K receptor [K04224]
* ADORA1 (102881697): adenosine receptor A1 [K04265]
* ADORA2A (102886314): LOW QUALITY PROTEIN: adenosine receptor A2a [K04266]
* ADORA2B (102894821): adenosine receptor A2b [K04267]
* 102879018: adenosine receptor A3 [K04268]
* 102889217: P2Y purinoceptor 2 [K04269]
* P2RY2 (102890140): P2Y purinoceptor 2 [K04269]
* P2RY1 (102894220): P2Y purinoceptor 1 [K04270]
* P2RY4 (102885820): P2Y purinoceptor 4 [K04271]
* P2RY6 (102890395): P2Y purinoceptor 6 [K04272]
* P2RY12 (107196716): P2Y purinoceptor 12 [K04298]
* P2RY14 (102897010): P2Y purinoceptor 14 [K04299]
* PRKACB (102877853): cAMP-dependent protein kinase catalytic subunit beta isoform X1 [K04345; EC 2.7.11.11]
* PRKACA (102886679): cAMP-dependent protein kinase catalytic subunit alpha [K04345; EC 2.7.11.11]
* GNG14 (102877921): putative guanine nucleotide-binding protein G(I)/G(S)/G(O) subunit gamma-14 [K04347]
* GNG12 (102886682): guanine nucleotide-binding protein G(I)/G(S)/G(O) subunit gamma-12 [K04347]
* GNAO1 (102884654): guanine nucleotide-binding protein G(o) subunit alpha isoform X2 [K04534]
* GNB1 (102883771): guanine nucleotide-binding protein G(I)/G(S)/G(T) subunit beta-1 [K04536]
* GNB2 (102882744): guanine nucleotide-binding protein G(I)/G(S)/G(T) subunit beta-2 [K04537]
* GNB4 (102890410): guanine nucleotide-binding protein subunit beta-4 [K04538]
* GNB5 (102881664): guanine nucleotide-binding protein subunit beta-5 [K04539]
* GNG3 (102888735): guanine nucleotide-binding protein G(I)/G(S)/G(O) subunit gamma-3 [K04540]
* GNG4 (102889599): guanine nucleotide-binding protein G(I)/G(S)/G(O) subunit gamma-4 [K04541]
* GNG5 (102879439): guanine nucleotide-binding protein G(I)/G(S)/G(O) subunit gamma-5 [K04542]
* GNG7 (102886041): guanine nucleotide-binding protein G(I)/G(S)/G(O) subunit gamma-7 [K04543]
* GNG8 (112479655): guanine nucleotide-binding protein G(I)/G(S)/G(O) subunit gamma-8 isoform X1 [K04544]
* GNG10 (107196679): guanine nucleotide-binding protein G(I)/G(S)/G(O) subunit gamma-10 [K04545]
* GNG11 (102898925): guanine nucleotide-binding protein G(I)/G(S)/G(O) subunit gamma-11 [K04546]
* GNG13 (102892764): guanine nucleotide-binding protein G(I)/G(S)/G(O) subunit gamma-13 isoform X6 [K04547]
* GNGT1 (102898674): guanine nucleotide-binding protein G(T) subunit gamma-T1 [K04548]
* GNGT2 (102881686): guanine nucleotide-binding protein G(I)/G(S)/G(O) subunit gamma-T2 [K04549]
* GRM1 (102878912): metabotropic glutamate receptor 1 isoform X1 [K04603]
* GRM5 (102894122): LOW QUALITY PROTEIN: metabotropic glutamate receptor 5 [K04604]
* GRM2 (102883719): metabotropic glutamate receptor 2 [K04605]
* GRM3 (102881876): metabotropic glutamate receptor 3 isoform X1 [K04606]
* GRM4 (102882871): metabotropic glutamate receptor 4 isoform X1 [K04607]
* GRM6 (102894346): metabotropic glutamate receptor 6 [K04608]
* GRM7 (102878333): metabotropic glutamate receptor 7 isoform X1 [K04609]
* GRM8 (102898832): metabotropic glutamate receptor 8 [K04610]
* GABBR2 (102881192): gamma-aminobutyric acid type B receptor subunit 2 [K04615]
* GABBR1 (102896532): gamma-aminobutyric acid type B receptor subunit 1 isoform X1 [K04615]
* GNAI1 (102885642): guanine nucleotide-binding protein G(i) subunit alpha-1 [K04630]
* GNAI3 (102892785): guanine nucleotide-binding protein G(k) subunit alpha [K04630]
* GNAI2 (102898665): guanine nucleotide-binding protein G(i) subunit alpha-2 [K04630]
* 102884106: neuroendocrine secretory protein 55-like [K04632]
* 102889764: guanine nucleotide-binding protein G(s) subunit alpha isoforms XLas [K04632]
* GNAL (102886226): guanine nucleotide-binding protein G(olf) subunit alpha isoform X1 [K04633]
* 102877919: guanine nucleotide-binding protein G(q) subunit alpha [K04634]
* GNA11 (102888619): guanine nucleotide-binding protein subunit alpha-11 [K04635]
* CHRNA3 (102891336): neuronal acetylcholine receptor subunit alpha-3 isoform X1 [K04805]
* CHRNA4 (102894695): neuronal acetylcholine receptor subunit alpha-4 [K04806]
* CHRNA6 (102891623): neuronal acetylcholine receptor subunit alpha-6 isoform X1 [K04808]
* 102889630: nicotinic acetylcholine receptor alpha-7 [K04809]
* CHRNB2 (102898876): neuronal acetylcholine receptor subunit beta-2 [K04813]
* CHRNB4 (102891577): neuronal acetylcholine receptor subunit beta-4 [K04815]
* 102889627: LOW QUALITY PROTEIN: 5-hydroxytryptamine receptor 3C-like [K04819]
* 102889878: LOW QUALITY PROTEIN: 5-hydroxytryptamine receptor 3C-like [K04819]
* SLC6A1 (102890590): sodium- and chloride-dependent GABA transporter 1 isoform X1 [K05034]
* SLC6A2 (102884060): solute carrier family 6 (neurotransmitter transporter, noradrenalin) member 2 [K05035]
* SLC6A3 (102895017): solute carrier family 6 (neurotransmitter transporter, dopamine) member 3 [K05036]
* SLC6A4 (102881087): solute carrier family 6 (neurotransmitter transporter, serotonin) member 4 [K05037]
* SLC6A9 (102884739): solute carrier family 6 (neurotransmitter transporter, glycine) member 5/9 [K05038]
* SLC6A5 (102892081): solute carrier family 6 (neurotransmitter transporter, glycine) member 5/9 [K05038]
* SLC6A11 (102890343): sodium- and chloride-dependent GABA transporter 3 [K05044]
* SLC6A12 (102898627): sodium- and chloride-dependent betaine transporter [K05045]
* SLC6A13 (102898882): sodium- and chloride-dependent GABA transporter 2 isoform X1 [K05046]
* GABRA3 (102879456): gamma-aminobutyric acid receptor subunit alpha-3 [K05175]
* GABRA5 (102886063): gamma-aminobutyric acid receptor subunit alpha-5 [K05175]
* GABRA6 (102886965): gamma-aminobutyric acid receptor subunit alpha-6 [K05175]
* GABRA2 (102887203): gamma-aminobutyric acid receptor subunit alpha-2 isoform X1 [K05175]
* GABRA1 (102887223): gamma-aminobutyric acid receptor subunit alpha-1 isoform X2 [K05175]
* GABRA4 (102887452): gamma-aminobutyric acid receptor subunit alpha-4 isoform X1 [K05175]
* GABRB3 (102886303): gamma-aminobutyric acid receptor subunit beta-3 isoform X1 [K05181]
* GABRB2 (102886379): gamma-aminobutyric acid receptor subunit beta-2 isoform X1 [K05181]
* GABRB1 (102888038): gamma-aminobutyric acid receptor subunit beta-1 isoform X1 [K05181]
* GABRD (102884448): gamma-aminobutyric acid receptor subunit delta [K05184]
* GABRE (102879206): gamma-aminobutyric acid receptor subunit epsilon isoform X2 [K05185]
* GABRG1 (102886943): gamma-aminobutyric acid receptor subunit gamma-1 [K05186]
* GABRG2 (102887807): gamma-aminobutyric acid receptor subunit gamma-2 isoform X1 [K05186]
* GABRG3 (102887895): gamma-aminobutyric acid receptor subunit gamma-3 [K05186]
* GABRP (102892816): gamma-aminobutyric acid receptor subunit pi [K05189]
* GABRR3 (102881852): gamma-aminobutyric acid receptor subunit rho-3 [K05190]
* GABRR2 (102885977): gamma-aminobutyric acid receptor subunit rho-2 [K05190]
* GABRR1 (102886220): gamma-aminobutyric acid receptor subunit rho-1 isoform X1 [K05190]
* GABRQ (102881424): gamma-aminobutyric acid receptor subunit theta [K05192]
* GLRA1 (102896152): glycine receptor subunit alpha-1 isoform X1 [K05193]
* GLRA3 (102884132): glycine receptor subunit alpha-3 isoform X1 [K05195]
* GLRB (102890905): glycine receptor subunit beta isoform X1 [K05196]
* GRIA1 (102897005): glutamate receptor 1 isoform X1 [K05197]
* GRIA2 (102891151): glutamate receptor 2 isoform X1 [K05198]
* 102892117: glutamate receptor 3 [K05199]
* GRIA4 (102887651): glutamate receptor 4 isoform X1 [K05200]
* GRIK1 (102881696): glutamate receptor ionotropic, kainate 1 isoform X2 [K05201]
* 102896341: glutamate receptor, ionotropic kainate 2 [K05202]
* GRIK3 (102897632): glutamate receptor ionotropic, kainate 3 [K05203]
* GRIK4 (102890943): glutamate receptor ionotropic, kainate 4 [K05204]
* GRIK5 (102897238): glutamate receptor ionotropic, kainate 5 [K05205]
* GRIN1 (102894415): glutamate receptor ionotropic, NMDA 1 [K05208]
* GRIN2A (102898336): glutamate receptor ionotropic, NMDA 2A [K05209]
* GRIN2B (102882716): glutamate receptor ionotropic, NMDA 2B [K05210]
* GRIN2C (102881285): LOW QUALITY PROTEIN: glutamate receptor ionotropic, NMDA 2C [K05211]
* GRIN2D (102887718): glutamate receptor ionotropic, NMDA 2D [K05212]
* GRIN3A (102895744): glutamate receptor ionotropic, NMDA 3A isoform X2 [K05213]
* GRIN3B (102889943): LOW QUALITY PROTEIN: glutamate receptor ionotropic, NMDA 3B [K05214]
* P2RX1 (102881068): P2X purinoceptor 1 [K05215]
* P2RX2 (102891282): P2X purinoceptor 2 [K05216]
* P2RX3 (102884379): P2X purinoceptor 3 [K05217]
* P2RX4 (102879399): P2X purinoceptor 4 [K05218]
* P2RX5 (102879785): P2X purinoceptor 5 isoform X2 [K05219]
* P2RX6 (102894381): P2X purinoceptor 6 [K05221]
* POMC (102881636): pro-opiomelanocortin [K05228]
* AGRP (102897666): agouti related protein [K05231]
* TAC1 (102882554): protachykinin-1 [K05239]
* TAC3 (102879737): tachykinin-3 [K05240]
* SLC1A1 (102883413): solute carrier family 1 (neuronal/epithelial high affinity glutamate transporter), member 1 [K05612]
* SLC1A2 (102885067): solute carrier family 1 (glial high affinity glutamate transporter), member 2 [K05613]
* SLC1A3 (102881740): excitatory amino acid transporter 1 isoform X1 [K05614]
* SLC1A6 (102895041): solute carrier family 1 (high affinity glutamate/aspartate transporter), member 6 [K05617]
* SLC1A7 (102885854): solute carrier family 1 (glutamate transporter), member 7 [K05618]
* DRD5 (102891476): D(1B) dopamine receptor [K05840]
* PLCB3 (102879238): 1-phosphatidylinositol 4,5-bisphosphate phosphodiesterase beta-3 [K05858; EC 3.1.4.11]
* PLCB4 (102885207): 1-phosphatidylinositol 4,5-bisphosphate phosphodiesterase beta-4 isoform X1 [K05858; EC 3.1.4.11]
* PLCB1 (102885781): 1-phosphatidylinositol 4,5-bisphosphate phosphodiesterase beta-1 [K05858; EC 3.1.4.11]
* PLCB2 (102885953): 1-phosphatidylinositol 4,5-bisphosphate phosphodiesterase beta-2 [K05858; EC 3.1.4.11]
* GNB3 (102893506): guanine nucleotide-binding protein G(I)/G(S)/G(T) subunit beta-3 [K07825]
* GNG2 (102886028): guanine nucleotide-binding protein G(I)/G(S)/G(O) subunit gamma-2 [K07826]
* ADCY1 (102887497): adenylate cyclase type 1 [K08041; EC 4.6.1.1]
* ADCY2 (102893265): adenylate cyclase type 2 [K08042; EC 4.6.1.1]
* ADCY3 (102886232): adenylate cyclase type 3 [K08043; EC 4.6.1.1]
* ADCY4 (102890575): adenylate cyclase type 4 [K08044; EC 4.6.1.1]
* ADCY5 (102897495): adenylate cyclase type 5 [K08045; EC 4.6.1.1]
* ADCY6 (102890588): adenylate cyclase type 6 isoform X2 [K08046; EC 4.6.1.1]
* ADCY7 (102881535): adenylate cyclase type 7 [K08047; EC 4.6.1.1]
* ADCY8 (102896789): adenylate cyclase type 8 isoform X1 [K08048; EC 4.6.1.1]
* ADCY9 (102885676): adenylate cyclase type 9 [K08049; EC 4.6.1.1]
* SLC18A1 (102892885): MFS transporter, DHA1 family, solute carrier family 18 (vesicular amine transporter), member A1/2 [K08155]
* SLC18A2 (102896474): MFS transporter, DHA1 family, solute carrier family 18 (vesicular amine transporter), member A1/2 [K08155]
* P2RY13 (107196723): LOW QUALITY PROTEIN: P2Y purinoceptor 13 [K08388]
* SLC17A7 (102882016): MFS transporter, ACS family, solute carrier family 17 (sodium-dependent inorganic phosphate cotransporter), member 6/7/8 [K12302]
* SLC17A6 (102892329): MFS transporter, ACS family, solute carrier family 17 (sodium-dependent inorganic phosphate cotransporter), member 6/7/8 [K12302]
* SLC17A8 (102896537): MFS transporter, ACS family, solute carrier family 17 (sodium-dependent inorganic phosphate cotransporter), member 6/7/8 [K12302]
* SLC17A9 (102888527): MFS transporter, ACS family, solute carrier family 17 (sodium-dependent inorganic phosphate cotransporter), member 9 [K12303]
* SLC5A7 (102898208): solute carrier family 5 (high affinity choline transporter), member 7 [K14387]
* SLC18A3 (102879180): MFS transporter, DHA1 family, solute carrier family 18 (vesicular acetylcholine transporter), member A3 [K14636]
* SLC32A1 (102894523): vesicular inhibitory amino acid transporter [K15015]
* PDYN (102880963): proenkephalin-B [K15840]
* PENK (102882013): proenkephalin-A [K18832]
* PRKCB (102880663): protein kinase C beta type [K19662; EC 2.7.11.13]
* PRKCG (102888961): protein kinase C gamma type [K19663; EC 2.7.11.13]
* PNOC (102890782): LOW QUALITY PROTEIN: prepronociceptin [K25696]
* OGFRL1 (102886304): opioid growth factor receptor-like protein 1 isoform X1 [K27951]
* OGFR (102887784): opioid growth factor receptor [K27951]
